A KEGG organism pathway
Organism: Dermacentor albipictus (winter tick) (Eukaryotes > Animals > other Arthropods > Chelicerates)
Derived from the reference map by orthology, which does not show that the pathway is active here.

Interactions and regulation (reference wiring, genes placed by orthology)
Key: -> activation, -| inhibition, => induced expression, =| repressed expression, --- binding, -+- dissociation, ..> indirect effect, -/- lost interaction, ... state change.
arm is linked to alpha-Cat (relation type not given)
Cbl ubiquitinates 135899166 [MET]/135899217 [MET]/135920212 [MET]
Src64B -> Cortactin; Fak
Cortactin -> shi
Fak -> p130CAS
p130CAS phosphorylates 135910752 [PXN]
135910752 [PXN] -> 135898270 [ACTB_G1]/135921314 [ACTB_G1]/139060033 [ACTB_G1]
mys/135921299 [ITGB1] -> Ilk
Ilk phosphorylates 135910752 [PXN]
Pi3K21B/Pi3K92E/139056184 [PIK3CA_B_D] -> Cdc42
Cdc42 -> 135919024 [WASL]
135919024 [WASL] -> Arp2 group (Arp2, Arp3, Arpc5, Arpc4, Arpc1, Arpc2, 135898570 [ARPC3])
Arp2 group -> 135898270 [ACTB_G1]/135921314 [ACTB_G1]/139060033 [ACTB_G1]
Crk -> mbc
mbc -> Rac1/Mtl/135897490 [RAC1]
Ced-12/135905933 [ELMO1] -> mbc
135896486 [RHOA] group (135896486 [RHOA], 135896489 [RHOA], 135896510 [RHOA], 135896604 [RHOA], 139047173 [RHOA], 139047312 [RHOA], 139047432 [RHOA], 139056399 [RHOA], 139057186 [RHOA]) -> 135898270 [ACTB_G1]/135921314 [ACTB_G1]/139060033 [ACTB_G1]
Vinc -> 135898270 [ACTB_G1]/135921314 [ACTB_G1]/139060033 [ACTB_G1]

Genes
arm (135901225): (RefSeq) armadillo segment polarity protein [K02105]
alpha-Cat (135900385): (RefSeq) catenin alpha [K05691]
135899166: hepatocyte growth factor receptor-like [K05099; EC 2.7.10.1]
135899217: hepatocyte growth factor receptor-like isoform X4 [K05099; EC 2.7.10.1]
135920212: hepatocyte growth factor receptor-like isoform X1 [K05099; EC 2.7.10.1]
Pi3K21B (135909209): (RefSeq) phosphatidylinositol 3-kinase regulatory subunit alpha [K02649]
Pi3K92E (135920424): (RefSeq) phosphatidylinositol 4,5-bisphosphate 3-kinase catalytic subunit beta isoform [K00922; EC 2.7.1.153]
139056184: phosphatidylinositol 4,5-bisphosphate 3-kinase catalytic subunit alpha isoform-like [K00922; EC 2.7.1.153]
Crk (135911240): (RefSeq) adapter molecule Crk isoform X1 [K04438]
mbc (135901592): (RefSeq) dedicator of cytokinesis protein 1 isoform X1 [K13708]
Cdc42 (135903405): (RefSeq) cdc42 homolog [K04393]
Rac1 (135897026): (RefSeq) ras-related protein Rac1 [K04392]
135897490: ras-related protein Rac1-like [K04392]
Mtl (135909342): (RefSeq) ras-related C3 botulinum toxin substrate 1 [K04392]
135919024: actin nucleation-promoting factor WASL-like [K23612]
Arp2 (135919759): (RefSeq) actin-related protein 2 isoform X1 [K17260]
Arp3 (135897260): (RefSeq) actin-related protein 3 [K18584]
Arpc1 (135898269): (RefSeq) actin-related protein 2/3 complex subunit 1A-A isoform X1 [K05757]
Arpc2 (135905488): (RefSeq) actin-related protein 2/3 complex subunit 2 [K05758]
135898570: actin-related protein 2/3 complex subunit 3-B-like isoform X1 [K05756]
Arpc4 (139059955): (RefSeq) actin-related protein 2/3 complex subunit 4 isoform X1 [K05755]
Arpc5 (139052405): (RefSeq) actin-related protein 2/3 complex subunit 5 isoform X1 [K05754]
135898270: actin, clone 403 [K05692]
135921314: actin-5C-like [K05692]
139060033: actin-5C-like [K05692]
Septin1 (135897335): (RefSeq) septin-1 [K16942]
135910374: neuronal-specific septin-3-like isoform X2 [K16938]
Septin2 (135898117): (RefSeq) septin-2 [K16939]
Cbl (135915415): (RefSeq) E3 ubiquitin-protein ligase CBL-B [K04707; EC 2.3.2.27]
Shc (135912519): (RefSeq) SHC-transforming protein 1 isoform X1 [K06279]
shi (135906045): (RefSeq) dynamin-1 isoform X2 [K01528; EC 3.6.5.5]
Chc (135901812): (RefSeq) clathrin heavy chain 1 [K04646]
135896590: caveolin-1-like [K06278]
Cortactin (139050697): (RefSeq) src substrate cortactin [K06106]
Src64B (139060962): (RefSeq) tyrosine-protein kinase Fyn [K05704; EC 2.7.10.2]
Fak (139060851): (RefSeq) focal adhesion kinase 1 isoform X1 [K05725; EC 2.7.10.2]
p130CAS (135906673): (RefSeq) breast cancer anti-estrogen resistance protein 1 isoform X4 [K05726]
135910752: leupaxin-like isoform X1 [K05760]
mys (135900416): (RefSeq) integrin beta-PS isoform X1 [K05719]
135921299: integrin beta-PS-like [K05719]
Ilk (139057329): (RefSeq) scaffold protein ILK [K06272; EC 2.7.11.1]
PolZ2 (135912565): (RefSeq) mitotic spindle assembly checkpoint protein MAD2B isoform X1 [K13728]
Ced-12 (135904338): (RefSeq) engulfment and cell motility protein 1 [K12366]
135905933: engulfment and cell motility protein 2-like [K12366]
135896486: ras-like GTP-binding protein rhoA isoform X3 [K04513]
135896489: ras-like GTP-binding protein rhoA [K04513]
135896510: ras-like GTP-binding protein Rho1 isoform X1 [K04513]
135896604: ras-like GTP-binding protein Rho1 isoform X1 [K04513]
139047173: uncharacterized protein [K04513]
139047312: ras-like GTP-binding protein Rho1 [K04513]
139047432: uncharacterized protein [K04513]
139056399: uncharacterized protein [K04513]
139057186: rho-related GTP-binding protein RhoC [K04513]
Vinc (135921862): (RefSeq) vinculin isoform X1 [K05700]

This pathway is Bacterial invasion of epithelial cells - Dermacentor albipictus (winter tick).
KEGG pathway dalb05100
Class: Human Diseases > Infectious disease: bacterial
